Organism: Trifolium pratense
Source: MapMan bin assignment (PLAZA 5.0)

Genes assigned to this bin (3):
- TPR.G34591
- TPR.G4106
- TPR.G32864

MapMan bin: Cytoskeleton organisation > microfilament network > myosin microfilament-based motor protein activities > class VIII myosin
Identifier: 20.2.4.2
Parent bin: Cytoskeleton organisation > microfilament network > myosin microfilament-based motor protein activities
